# RNA degradation - Plasmodium malariae
KEGG pathway pmal03018
Organism: Plasmodium malariae (Eukaryotes > Protists > Alveolates > Apicomplexans)
Projected from a reference pathway through KEGG orthologs, so not all of it need apply to this organism.
Class: Genetic Information Processing > Folding, sorting and degradation

The correct processing, quality control and turnover of cellular RNA molecules are critical to many aspects in the expression of genetic information. In eukaryotes, two major pathways of mRNA decay exist and both pathways are initiated by poly(A) shortening of the mRNA. In the 5' to 3' pathway, this is followed by decapping which then permits the 5' to 3' exonucleolytic degradation of transcripts. In the 3' to 5' pathway, the exosome, a large multisubunit complex, plays a key role. The exosome exists in archaeal cells, too. In bacteria, endoribonuclease E, a key enzyme involved in RNA decay and processing, organizes a protein complex called degradosome. RNase E or R interacts with the phosphate-dependent exoribonuclease polynucleotide phosphorylase, DEAD-box helicases, and additional factors in the RNA-degrading complex.

[Genes]
- CSL4 (PMUG01_03026400): exosome complex component CSL4, putative [K07573]
- RRP4 (PMUG01_03020400): exosome complex component RRP4, putative [K03679]
- PMUG01_14023700: exosome complex component RRP40, putative [K03681]
- RRP42 (PMUG01_12024800): exosome complex component RRP42, putative [K12589]
- RRP41 (PMUG01_13032300): exosome complex exonuclease RRP41, putative [K11600]
- RRP45 (PMUG01_11021700): exosome complex component RRP45, putative [K03678]
- PMUG01_11026700: exosome complex exonuclease RRP44, putative [K12585; EC 3.1.13.-]
- PMUG01_12071500: conserved Plasmodium protein, unknown function [K12592]
- PMUG01_11060700: ATP-dependant RNA helicase, putative [K12598; EC 5.6.2.6]
- PMUG01_10025100: carbon catabolite repressor protein 4, putative [K12603; EC 3.1.13.4]
- NOT1 (PMUG01_09013500): CCR4-NOT transcription complex subunit 1, putative [K12604]
- NOT2 (PMUG01_09037900): CCR4-NOT transcription complex subunit 2, putative [K12605]
- CAF16 (PMUG01_13026300): CCR4-associated factor 16, putative [K12608]
- PMUG01_05024800: ATP-dependent RNA helicase prh1, putative [K14442; EC 5.6.2.6]
- PARN (PMUG01_12073500): poly(A)-specific ribonuclease PARN, putative [K01148; EC 3.1.13.4]
- PABP (PMUG01_14058600): polyadenylate-binding protein, putative [K13126]
- DCP2 (PMUG01_14025600): mRNA-decapping enzyme 2, putative [K12613; EC 3.6.1.62]
- DOZI (PMUG01_08035300): ATP-dependent RNA helicase DDX6, putative [K12614; EC 5.6.2.7]
- PMUG01_09015900: exonuclease, putative [K12618; EC 3.1.13.-]
- PMUG01_07021000: exoribonuclease, putative [K12619; EC 3.1.13.-]
- LSM1 (PMUG01_09033600): U6 snRNA-associated Sm-like protein LSm1, putative [K12620]
- LSM2 (PMUG01_10024300): U6 snRNA-associated Sm-like protein LSm2, putative [K12621]
- LSM3 (PMUG01_05026200): U6 snRNA-associated Sm-like protein LSm3, putative [K12622]
- PMUG01_09016600: U6 snRNA-associated Sm-like protein LSm4, putative [K12623]
- LSM5 (PMUG01_12073700): U6 snRNA-associated Sm-like protein LSm5, putative [K12624]
- LSM6 (PMUG01_12039700): U6 snRNA-associated Sm-like protein LSm6, putative [K12625]
- LSM7 (PMUG01_13019100): U6 snRNA-associated Sm-like protein LSm7, putative [K12626]
- LSM8 (PMUG01_05016700): U6 snRNA-associated Sm-like protein LSm8, putative [K12627]
- ENO (PMUG01_08031900): enolase, putative [K01689; EC 4.2.1.11]
- HSP70-3 (PMUG01_09043200): heat shock protein 70, putative [K04043]
- HSP60 (PMUG01_08031600): heat shock protein 60, putative [K04077; EC 5.6.1.7]
- CPN60 (PMUG01_14066400): 60 kDa chaperonin, putative [K04077; EC 5.6.1.7]
